Lipid IV(A) biosynthesis in Hymenobacter jejuensis

Class: Glycolipid biosynthesis. Proteins placed by automatic annotation (unreviewed entries).

Sub-pathway: lipid IV(A) from (3R)-3-hydroxytetradecanoyl-[acyl-carrier-protein] and UDP-N-acetyl-alpha-D-glucosamine
Step 2 of 6: UDP-3-O-acyl-N-acetylglucosamine deacetylase (EC 3.5.1.108); 3-hydroxyacyl-[acyl-carrier-protein] dehydratase (EC 4.2.1.59). Genes: lpxC (FHG12_19825, A0A5B8A4D9)
  a UDP-3-O-[(3R)-3-hydroxyacyl]-N-acetyl-alpha-D-glucosamine + H2O = a UDP-3-O-[(3R)-3-hydroxyacyl]-alpha-D-glucosamine + acetate [RHEA:67816]
  a (3R)-hydroxyacyl-[ACP] = a (2E)-enoyl-[ACP] + H2O [RHEA:13097]
Step 6 of 6: tetraacyldisaccharide 4'-kinase (EC 2.7.1.130). Genes: lpxK (FHG12_17875, A0A5B8A3Y3)
  a lipid A disaccharide + ATP = a lipid IVA + ADP + H(+) [RHEA:67840]
